Organism: Mycobacterium parascrofulaceum ATCC BAA-614. Proteins placed by automatic annotation (unreviewed entries).

Member: 3-hydroxyacyl-CoA dehydrogenase (EC 1.1.1.35). Genes: fadJ (HMPREF0591_4676, D5PEJ9)
  a (3S)-3-hydroxyacyl-CoA + NAD(+) = a 3-oxoacyl-CoA + NADH + H(+) [RHEA:22432]
Other members. Genes: echA4 (HMPREF0591_2758, D5P984)

Pathway: fatty acid beta-oxidation (lipid metabolism) in Mycobacterium parascrofulaceum ATCC BAA-614.
